Organism: Agrobacterium fabrum C58, genome GCF_000092025.1 (Alphaproteobacteria); 7 of 8 orthologous groups of one pathway present.

- UbiE, Ubiquinone/menaquinone biosynthesis C-methylase UbiE/MenG (COG2226): ATU_RS01535 (WP_006310167.1, 258 aa), ATU_RS01875 (WP_010970863.1, 270 aa), ATU_RS05160 (WP_010971351.1, 244 aa), ATU_RS07980 (WP_010971751.1, 287 aa), ATU_RS10350 (WP_035255987.1, 239 aa), ATU_RS10370 (WP_006310475.1, 337 aa), ATU_RS15695 (WP_010972999.1, 274 aa), ATU_RS16270 (WP_010973103.1, 293 aa), ATU_RS16775 (WP_010973187.1, 253 aa), ATU_RS17050 (WP_010973241.1, 298 aa), ATU_RS19640 (WP_035257871.1, 229 aa), ATU_RS24610 (WP_010974403.1, 238 aa)
- CypX, Cytochrome P450 (COG2124; EC 1.14.14.46): ATU_RS06200 (WP_010971502.1, 415 aa), ATU_RS07730 (WP_010971719.1, 464 aa), ATU_RS23735 (WP_010974908.1, 419 aa), ATU_RS23740 (WP_010974909.1, 391 aa)
  a C2-C8-saturated long-chain fatty acyl-[ACP] + 2 reduced [flavodoxin] + 3 O2 = 6-carboxyhexanoyl-[ACP] + a fatty aldehyde + 2 oxidized [flavodoxin] + 3 H2O + 3 H(+)
- BioF, 7-keto-8-aminopelargonate synthetase (COG0156; EC 2.3.1.47): ATU_RS12720 (WP_035257975.1, 405 aa), ATU_RS18660 (WP_010973492.1, 381 aa), ATU_RS24515 (WP_010974382.1, 413 aa)
  6-carboxyhexanoyl-[ACP] + L-alanine + H(+) = (8S)-8-amino-7-oxononanoate + holo-[ACP] + CO2
- BioA, Adenosylmethionine-8-amino-7-oxononanoate aminotransferase (COG0161; EC 2.6.1.62): ATU_RS04975 (WP_035256750.1, 457 aa), ATU_RS15250 (WP_010972924.1, 450 aa), ATU_RS15385 (WP_006315222.1, 444 aa), ATU_RS15770 (WP_010973014.1, 457 aa), ATU_RS18670 (WP_010973494.1, 430 aa), ATU_RS22345 (WP_010974135.1, 467 aa)
  (8S)-8-amino-7-oxononanoate + S-adenosyl-L-methionine = S-adenosyl-4-methylsulfanyl-2-oxobutanoate + (7R,8S)-7,8-diammoniononanoate
- BioD, Dethiobiotin synthetase (COG0132; EC 6.3.3.3): ATU_RS18665 (WP_010973493.1, 212 aa)
  (7R,8S)-7,8-diammoniononanoate + CO2 + ATP = (4R,5S)-dethiobiotin + ADP + phosphate + 3 H(+)
- BioB, Biotin synthase (COG0502; EC 2.8.1.6): ATU_RS18655 (WP_010973491.1, 339 aa)
  (4R,5S)-dethiobiotin + (sulfur carrier)-SH + 2 reduced [2Fe-2S]-[ferredoxin] + 2 S-adenosyl-L-methionine = (sulfur carrier)-H + biotin + 2 5'-deoxyadenosine + 2 L-methionine + 2 oxidized [2Fe-2S]-[ferredoxin]
- BirA2, Biotin-protein ligase (COG0340; EC 6.3.4.15): ATU_RS06330 (WP_006312700.1, 246 aa)
  biotin + L-lysyl-[protein] + ATP = N(6)-biotinyl-L-lysyl-[protein] + AMP + diphosphate + H(+)
Not found in this genome: BioW (COG1424)

Pathway or system: Biotin biosynthesis.
